Myo-inositol biosynthesis in Jaapia argillacea MUCL 33604

Class: Polyol metabolism. Proteins placed by automatic annotation (unreviewed entries).

Sub-pathway: myo-inositol from D-glucose 6-phosphate
Step 1 of 2: inositol-3-phosphate synthase (EC 5.5.1.4). Genes: JAAARDRAFT_158348 (A0A067Q147)
  D-glucose 6-phosphate = 1D-myo-inositol 3-phosphate [RHEA:10716]
Step 2 of 2: inositol-phosphate phosphatase (EC 3.1.3.25). Genes: JAAARDRAFT_41378 (A0A067PBA0)
  a myo-inositol phosphate + H2O = myo-inositol + phosphate [RHEA:24056]
